# Virion - Ebolavirus, Lyssavirus and Morbillivirus - Ischnura elegans (blue-tailed damselfly)
KEGG pathway iel03265
Organism: Ischnura elegans (blue-tailed damselfly) (Eukaryotes > Animals > Insects > other Insecta)
Projected from a reference pathway through KEGG orthologs, so not all of it need apply to this organism.
Class: Genetic Information Processing > Information processing in viruses

Genes
* 124163777: NPC intracellular cholesterol transporter 1-like [K12385]
* Npc1a (124163923): NPC intracellular cholesterol transporter 1 isoform X1 [K12385]
* Fas2 (124153181): fasciclin-2 [K06491]
